Adenosylcobalamin biosynthesis in Acetobacter pasteurianus

Class: Cofactor biosynthesis. Proteins placed by automatic annotation (unreviewed entries).

Sub-pathway: cob(II)yrinate a,c-diamide from sirohydrochlorin (anaerobic route)
Step 10 of 10: cobyrinate a,c-diamide synthase (glutamine-hydrolyzing) (EC 6.3.5.11). Genes: cobB (APE01nite_18110, A0A4Y3TW93)
  cob(II)yrinate + 2 L-glutamine + 2 ATP + 2 H2O = cob(II)yrinate a,c diamide + 2 L-glutamate + 2 ADP + 2 phosphate + 2 H(+) [RHEA:26289]

Sub-pathway: adenosylcobalamin from cob(II)yrinate a,c-diamide
Step 2 of 7: corrinoid adenosyltransferase (EC 2.5.1.17). Genes: APE01nite_07940 (A0A4Y3TV67)
  2 cob(II)yrinate a,c diamide + reduced [electron-transfer flavoprotein] + 2 ATP = 2 adenosylcob(III)yrinate a,c-diamide + 2 triphosphate + oxidized [electron-transfer flavoprotein] + 3 H(+) [RHEA:11528]
  2 cob(II)alamin + reduced [electron-transfer flavoprotein] + 2 ATP = 2 adenosylcob(III)alamin + 2 triphosphate + oxidized [electron-transfer flavoprotein] + 3 H(+) [RHEA:28671]
Step 2 of 7: corrinoid adenosyltransferase (EC 2.5.1.17). Genes: cobO (APE01nite_17990, A0A4Y3TVX3)
  2 cob(II)alamin + reduced [electron-transfer flavoprotein] + 2 ATP = 2 adenosylcob(III)alamin + 2 triphosphate + oxidized [electron-transfer flavoprotein] + 3 H(+) [RHEA:28671]
  2 cob(II)yrinate a,c diamide + reduced [electron-transfer flavoprotein] + 2 ATP = 2 adenosylcob(III)yrinate a,c-diamide + 2 triphosphate + oxidized [electron-transfer flavoprotein] + 3 H(+) [RHEA:11528]
Step 5 of 7: adenosylcobinamide-phosphate guanylyltransferase (EC 2.7.7.62); adenosylcobinamide kinase (EC 2.7.1.156). Genes: cobU (APE01nite_11770, A0A4Y3TWJ9)
  adenosylcob(III)inamide phosphate + GTP + H(+) = adenosylcob(III)inamide-GDP + diphosphate [RHEA:22712]
  adenosylcob(III)inamide + ATP = adenosylcob(III)inamide phosphate + ADP + H(+) [RHEA:15769]
  adenosylcob(III)inamide + GTP = adenosylcob(III)inamide phosphate + GDP + H(+) [RHEA:15765]
Step 7 of 7: adenosylcobinamide-GDP ribazoletransferase (EC 2.7.8.26). Genes: cobS (APE01nite_11790, A0A4Y3TU64)
  alpha-ribazole + adenosylcob(III)inamide-GDP = adenosylcob(III)alamin + GMP + H(+) [RHEA:16049]
  alpha-ribazole 5'-phosphate + adenosylcob(III)inamide-GDP = adenosylcob(III)alamin 5'-phosphate + GMP + H(+) [RHEA:23560]

Not placed at a step:
Other members. Genes: cobQ (APE01nite_17980, A0A4Y3TSK6), cobL (APE01nite_18080, A0A4Y3TSL4), cobM (APE01nite_18100, A0A4Y3TW43), cobI (APE01nite_18050, A0A4Y3TWC6), cobJ (APE01nite_18060, A0A4Y3TX21), cobH (APE01nite_18040, A0A4Y3TXX6), cobD (APE01nite_17970, A0A4Y3TYC4), cobK (APE01nite_18070, A0A4Y3TYD0)
